# Cell wall organisation > hemicellulose > xyloglucan > modification and degradation > 1,2-beta-galactosidase

Organism: Brassica oleracea
Source: MapMan bin assignment (PLAZA 5.0)

Genes assigned to this bin (1):
- BolC3t18520H

Identifier: 21.2.1.2.4
Parent bin: Cell wall organisation > hemicellulose > xyloglucan > modification and degradation
